Nicotinate and nicotinamide metabolism - Streptococcus gordonii
KEGG pathway sgo00760
Organism: Streptococcus gordonii (Prokaryotes > Bacteria > Bacilli > Streptococcus)
Derived from the reference map by orthology, which does not show that the pathway is active here.
Class: Metabolism > Metabolism of cofactors and vitamins

Reactions
  Nicotinate D-ribonucleotide <=> Deamino-NAD+. ATP + Nicotinate D-ribonucleotide <=> Diphosphate + Deamino-NAD+ (R03005, EC 2.7.7.1, 2.7.7.18). Catalysed by nicotinate-nucleotide adenylyltransferase: nadD (SGO_0447); HTH-type transcriptional regulator, transcriptional repressor of NAD biosynthesis genes: nadR (SGO_1997).
  Deamino-NAD+ => NAD+. ATP + Deamino-NAD+ + Ammonia <=> AMP + Diphosphate + NAD+ (R00189, EC 6.3.1.5). Catalysed by NAD+ synthase: nadE (SGO_0583).
  Nicotinate D-ribonucleotide <=> Nicotinate. Nicotinate D-ribonucleotide + Diphosphate + ADP + Orthophosphate <=> Nicotinate + 5-Phospho-alpha-D-ribose 1-diphosphate + ATP + H2O + H+ (R01724, EC 6.3.4.21). Catalysed by nicotinate phosphoribosyltransferase: SGO_0582.
  Nicotinate D-ribonucleoside <=> Nicotinate. Nicotinate D-ribonucleoside + Orthophosphate <=> Nicotinate + alpha-D-Ribose 1-phosphate + H+ (R02295, EC 2.4.2.1). Catalysed by purine-nucleoside phosphorylase: SGO_1263; purine-nucleoside phosphorylase: deoD (SGO_1260).
  Nicotinamide D-ribonucleotide <=> NAD+. ATP + Nicotinamide D-ribonucleotide <=> Diphosphate + NAD+ (R00137, EC 2.7.7.1, 2.7.7.18). Catalysed by nicotinate-nucleotide adenylyltransferase: nadD; HTH-type transcriptional regulator, transcriptional repressor of NAD biosynthesis genes: nadR.
  NAD+ => NADP+. ATP + NAD+ <=> ADP + NADP+ (R00104, EC 2.7.1.23). Catalysed by NAD+ kinase: ppnK (SGO_1221).
  NAD+ => Nicotinamide. NAD+ + Histone N6-acetyl-L-lysine + H2O <=> Nicotinamide + Histone-L-lysine + O-Acetyl-ADP-ribose + H+ (R10633, EC 2.3.1.286). Catalysed by NAD-dependent protein deacetylase/lipoamidase: SGO_1258.
  NAD+ => Nicotinamide. NAD+ + Protein N6-acetyl-L-lysine + H2O <=> Nicotinamide + Protein lysine + O-Acetyl-ADP-ribose + H+ (R10634, EC 2.3.1.286). Catalysed by NAD-dependent protein deacetylase/lipoamidase: SGO_1258.
  Nicotinamide-beta-riboside <=> Nicotinamide. Nicotinamide-beta-riboside + Orthophosphate <=> Nicotinamide + alpha-D-Ribose 1-phosphate (R02294, EC 2.4.2.1). Catalysed by purine-nucleoside phosphorylase: SGO_1263; purine-nucleoside phosphorylase: deoD.
  Nicotinamide-beta-riboside => Nicotinamide D-ribonucleotide. ATP + Nicotinamide-beta-riboside <=> ADP + Nicotinamide D-ribonucleotide (R02324, EC 2.7.1.22). Catalysed by HTH-type transcriptional regulator, transcriptional repressor of NAD biosynthesis genes: nadR.
